7,8-dihydroneopterin triphosphate biosynthesis in Roseivivax jejudonensis

Class: Cofactor biosynthesis. Proteins placed by automatic annotation (unreviewed entries).

Sub-pathway: 7,8-dihydroneopterin triphosphate from GTP
Step 1 of 1: GTP cyclohydrolase I (EC 3.5.4.16). Genes: folE2 (ROJ8625_02561, A0A1X6ZGY4)
  GTP + H2O = 7,8-dihydroneopterin 3'-triphosphate + formate + H(+) [RHEA:17473]
